CDP-diacylglycerol biosynthesis in Tigriopus californicus

Class: Phospholipid metabolism. Proteins placed by automatic annotation (unreviewed entries).

Sub-pathway: CDP-diacylglycerol from sn-glycerol 3-phosphate
Step 3 of 3: phosphatidate cytidylyltransferase (EC 2.7.7.41). Genes: TCAL_05673 (A0A553PAQ9), TCAL_13501 (A0A553PRQ0), TCAL_12471 (A0A553PTU4)
  a 1,2-diacyl-sn-glycero-3-phosphate + CTP + H(+) = a CDP-1,2-diacyl-sn-glycerol + diphosphate [RHEA:16229]
